Protein modification > phosphorylation > protein serine/threonine phosphatase superfamily > PPP Fe-Zn-dependent phosphatase families > PP2A-class  phosphatase complexes > regulatory component B
Zoysia japonica ssp. nagirizaki, MapMan bin assignment (PLAZA 5.0)

Identifier: 18.4.25.1.2.2
Parent bin: Protein modification > phosphorylation > protein serine/threonine phosphatase superfamily > PPP Fe-Zn-dependent phosphatase families > PP2A-class  phosphatase complexes

Genes assigned to this bin (1):
- Zjn_sc00007.1.g12260.1.am.mk
